Organism: Elysia chlorotica. Proteins placed by automatic annotation (unreviewed entries).

Member: ribonucleoside-diphosphate reductase (EC 1.17.4.1). Genes: EGW08_003047 (A0A3S1A2U4)
  a 2'-deoxyribonucleoside 5'-diphosphate + [thioredoxin]-disulfide + H2O = a ribonucleoside 5'-diphosphate + [thioredoxin]-dithiol [RHEA:23252]

Pathway: DNA replication (genetic information processing) in Elysia chlorotica.
